Photosynthesis > carbon dioxide-bicarbonate interconversion
Lotus japonicus, MapMan bin assignment (MapMan store resource 543)

Identifier: 1.5
Parent bin: Photosynthesis
Child terms with annotated genes: Photosynthesis > carbon dioxide-bicarbonate interconversion > alpha-type carbonic anhydrase (5); Photosynthesis > carbon dioxide-bicarbonate interconversion > beta-type carbonic anhydrase (7)

Photosynthesis > carbon dioxide-bicarbonate interconversion > alpha-type carbonic anhydrase (5):
lotjagi3g1v0488800, lotjagi1g1v0670000, lotjagi5g1v0083400, lotjagi5g1v0095500, lotjagi5g1v0084500

Photosynthesis > carbon dioxide-bicarbonate interconversion > beta-type carbonic anhydrase (7):
lotjagi2g1v0245900 lotjagi2g1v0256200 lotjagi2g1v0320400 lotjagi6g1v0349700 lotjagi1g1v0137800 lotjagi1g1v0180800 lotjagi5g1v0092700_lc
